Threonine and Lysine Metabolism in Nocardiopsis potens DSM 45234
Subsystem of EMBL GEMs Nocardiopsis potens DSM 45234, a genome-scale metabolic model of Nocardiopsis potens DSM 45234. It holds 13 reactions and 19 genes.
The model file names no subsystems; reactions are grouped by the subsystem or pathway that their identifiers have in BiGG, VMH, KEGG or MetaCyc, so a group may be only a fragment of its pathway.

- L-Aspartate + ATP <-> 4-Phospho-L-aspartate + ADP in the cytosol. Aspartate kinase (EC 2.7.2.4), encoded by WP_026120702.1.
- L-Aspartate 4-semialdehyde + NADP+ + Phosphate <-> 4-Phospho-L-aspartate + H+ + NADPH in the cytosol. Aspartate-semialdehyde dehydrogenase (EC 1.2.1.11), encoded by WP_017595492.1.
- L-Allo-threonine + NADP+ <-> L-2-Amino-3-oxobutanoate + H+ + NADPH in the cytosol. L-allo-threonine dehydrogenase (EC 1.1.1.381), encoded by WP_017591842.1.
- L-Homoserine + NADP+ <-> L-Aspartate 4-semialdehyde + H+ + NADPH in the cytosol. Homoserine dehydrogenase (NADPH) (EC 1.1.1.3), encoded by WP_017593562.1.
- L-Aspartate 4-semialdehyde + Pyruvate -> 2,3-Dihydrodipicolinate + H+ + 2 H2O in the cytosol. Dihydrodipicolinate synthase, encoded by WP_017593034.1 or WP_081620622.1.
- 2,3-Dihydrodipicolinate + H+ + NADPH -> NADP+ + 2,3,4,5-Tetrahydrodipicolinate in the cytosol. Dihydrodipicolinate reductase (NADPH) (EC 1.3.1.26), encoded by WP_081620621.1.
- H2O + Succinyl-CoA + 2,3,4,5-Tetrahydrodipicolinate -> CoA + N-Succinyl-2-L-amino-6-oxoheptanedioate in the cytosol. Tetrahydrodipicolinate succinylase (EC 2.3.1.117), encoded by WP_017591835.1 or WP_017592796.1.
- 2-Oxoglutarate + N-Succinyl-LL-2,6-diaminoheptanedioate <-> L-Glutamate + N-Succinyl-2-L-amino-6-oxoheptanedioate in the cytosol. Succinyldiaminopimelate transaminase (EC 2.6.1.17), encoded by WP_026120233.1 or WP_051065376.1.
- ATP + L-Homoserine -> ADP + H+ + O-Phospho-L-homoserine in the cytosol. Homoserine kinase (EC 2.7.1.39), encoded by WP_017593564.1.
- H2O + O-Phospho-L-homoserine -> Phosphate + L-Threonine in the cytosol. Threonine synthase (EC 4.2.3.1), encoded by WP_017592011.1 or WP_026120364.1.
- H2O + N-Succinyl-LL-2,6-diaminoheptanedioate -> LL-2,6-Diaminoheptanedioate + Succinate in the cytosol. Succinyl-diaminopimelate desuccinylase (EC 3.5.1.18), encoded by WP_017591008.1 or WP_017592795.1.
- LL-2,6-Diaminoheptanedioate <-> Meso-2,6-Diaminoheptanedioate in the cytosol. Diaminopimelate epimerase (EC 5.1.1.7), encoded by WP_017594590.1.
- Meso-2,6-Diaminoheptanedioate + H+ -> CO2 + L-Lysine in the cytosol. Diaminopimelate decarboxylase (EC 4.1.1.20), encoded by WP_017593561.1 or WP_017596052.1.